Organism: Homo sapiens
Modification: phosphorylation
Evidence: text mining, prediction, high-throughput screens or automatic expansion of pathway diagrams; not curated as such by hand; the effect may be indirect

Proteins and sites reported downstream:
PPP1R1B: Thr34 [RLIMS-P; PMID 18044203]

Upstream protein: DRD1
Protein name: Dopamine receptor D1